Cytoskeleton organisation > microtubular network > microtubule Tubulin heterodimer formation
Cucumis sativus, MapMan bin assignment (MapMan store resource 536)

Identifier: 20.1.2
Parent bin: Cytoskeleton organisation > microtubular network
Child terms with annotated genes: Cytoskeleton organisation > microtubular network > microtubule Tubulin heterodimer formation > gamma-Tubulin Ring Complex (gamma-TuRC) (7); Cytoskeleton organisation > microtubular network > microtubule Tubulin heterodimer formation > Augmin gamma-Tubulin Ring Complex recruiting complex (11); Cytoskeleton organisation > microtubular network > microtubule Tubulin heterodimer formation > CCT-interacting tubulin folding cofactor (PLP3) (1)

Cytoskeleton organisation > microtubular network > microtubule Tubulin heterodimer formation > gamma-Tubulin Ring Complex (gamma-TuRC) (7):
csav3_4g034010 csav3_4g031280 csav3_1g043050 csav3_3g008430 csav3_3g003930 csav3_3g017640 csav3_6g001430

Cytoskeleton organisation > microtubular network > microtubule Tubulin heterodimer formation > Augmin gamma-Tubulin Ring Complex recruiting complex (11):
csav3_4g027820, csav3_1g029130, csav3_2g010390, csav3_3g027310, csav3_7g026900, csav3_6g015340, csav3_3g041090, csav3_3g009970, csav3_4g010070, csav3_2g007630, csav3_7g021840

Cytoskeleton organisation > microtubular network > microtubule Tubulin heterodimer formation > CCT-interacting tubulin folding cofactor (PLP3) (1):
csav3_6g034240
